A KEGG organism pathway
Organism: Arthrobacter gengyunqii (Prokaryotes > Bacteria > Actinomycetota > Arthrobacter)
The steps and any description are KEGG's general ones. This genome's genes are matched to them by orthology.

Genes
- MUG94_05475: tRNA-Ile [K14230]
- MUG94_12790: tRNA-Met [K14230]
- MUG94_14050: tRNA-Met [K14230]
- MUG94_16595: tRNA-Met [K14230]
- dnaK (MUG94_15210): molecular chaperone DnaK [K04043]
- groL (MUG94_02460): chaperonin GroEL [K04077; EC 5.6.1.7]
- groL (MUG94_13455): chaperonin GroEL [K04077; EC 5.6.1.7]

Name of this pathway: Integrated stress response (ISR) signaling pathway - Arthrobacter gengyunqii
KEGG pathway ageg04156
Class: Cellular Processes > Cell growth and death
